N(7)-methylguanine-tRNA biosynthesis in Oryzias javanicus

Class: tRNA modification. Proteins placed by automatic annotation (unreviewed entries).

Member: tRNA (guanine(46)-N(7))-methyltransferase (EC 2.1.1.33). Genes: METTL1 (OJAV_G00041290, A0A3S2PQ23)
  guanosine(46) in tRNA + S-adenosyl-L-methionine = N(7)-methylguanosine(46) in tRNA + S-adenosyl-L-homocysteine [RHEA:42708]
Other members. Genes: OJAV_G00202430 (A0A437C5E7)
